Organism: Zoysia pacifica
Source: PlantRegMap (part 1 of 2)
Method: promoter motif matches that lie in conserved elements or pass the FunTFBS conservation filter

Targets with a functional binding site (FunTFBS) (368):
Zpz_sc00004.1.g01280.1.sm.mkhc, Zpz_sc00010.1.g00030.1.am.mk, Zpz_sc00012.1.g00120.1.am.mk, Zpz_sc00012.1.g00860.1.am.mk, Zpz_sc00013.1.g00320.1.am.mk, Zpz_sc00013.1.g00850.1.sm.mk, Zpz_sc00013.1.g01280.1.sm.mk, Zpz_sc00017.1.g00880.1.es.mkhc, Zpz_sc00017.1.g00910.1.am.mk, Zpz_sc00020.1.g00870.1.am.mk, Zpz_sc00022.1.g00700.1.am.mk, Zpz_sc00022.1.g00990.1.sm.mkhc, Zpz_sc00026.1.g00480.1.am.mkhc, Zpz_sc00027.1.g00340.1.sm.mkhc, Zpz_sc00031.1.g00940.1.sm.mk, Zpz_sc00031.1.g00960.1.am.mk, Zpz_sc00035.1.g00550.1.sm.mk, Zpz_sc00039.1.g00490.1.am.mk, Zpz_sc00045.1.g00690.1.am.mk, Zpz_sc00046.1.g00650.1.sm.mkhc, Zpz_sc00053.1.g00040.1.am.mk, Zpz_sc00058.1.g00610.1.am.mk, Zpz_sc00061.1.g00110.1.sm.mkhc, Zpz_sc00067.1.g00230.1.am.mk, Zpz_sc00069.1.g00230.1.sm.mkhc,
Zpz_sc00074.1.g00690.1.sm.mk, Zpz_sc00074.1.g00700.1.am.mk, Zpz_sc00075.1.g00180.1.am.mk, Zpz_sc00077.1.g00830.1.am.mk, Zpz_sc00080.1.g00130.1.am.mkhc, Zpz_sc00086.1.g00010.1.am.mk, Zpz_sc00091.1.g00170.1.sm.mk, Zpz_sc00091.1.g00650.1.sm.mk, Zpz_sc00095.1.g00200.1.sm.mkhc, Zpz_sc00102.1.g00140.1.am.mk, Zpz_sc00106.1.g00180.1.am.mk, Zpz_sc00107.1.g00200.1.am.mkhc, Zpz_sc00111.1.g00390.1.sm.mkhc, Zpz_sc00113.1.g00390.1.am.mk, Zpz_sc00114.1.g00200.1.am.mk, Zpz_sc00115.1.g00480.1.sm.mkhc, Zpz_sc00117.1.g00240.1.sm.mk, Zpz_sc00118.1.g00160.1.am.mk, Zpz_sc00120.1.g00390.1.sm.mkhc, Zpz_sc00120.1.g00860.1.am.mk, Zpz_sc00121.1.g00040.1.sm.mkhc, Zpz_sc00121.1.g00690.1.es.mkhc, Zpz_sc00124.1.g00720.1.sm.mkhc, Zpz_sc00127.1.g00510.1.am.mk, Zpz_sc00134.1.g00190.1.am.mk,
Zpz_sc00134.1.g00200.1.sm.mk, Zpz_sc00134.1.g00260.1.es.mkhc, Zpz_sc00134.1.g00370.1.sm.mk, Zpz_sc00140.1.g00150.1.sm.mk, Zpz_sc00140.1.g00570.1.sm.mkhc, Zpz_sc00143.1.g00070.1.am.mkhc, Zpz_sc00143.1.g00450.1.sm.mkhc, Zpz_sc00156.1.g00140.1.am.mk, Zpz_sc00156.1.g00220.1.sm.mk, Zpz_sc00160.1.g00100.1.am.mk, Zpz_sc00162.1.g00200.1.am.mk, Zpz_sc00166.1.g00190.1.am.mk, Zpz_sc00169.1.g00150.1.am.mk, Zpz_sc00172.1.g00010.1.sm.mkhc, Zpz_sc00174.1.g00100.1.sm.mk, Zpz_sc00188.1.g00470.1.am.mk, Zpz_sc00188.1.g00490.1.am.mk, Zpz_sc00197.1.g00020.1.am.mkhc, Zpz_sc00210.1.g00130.1.sm.mk, Zpz_sc00222.1.g00050.1.sm.mkhc, Zpz_sc00225.1.g00080.1.sm.mk, Zpz_sc00234.1.g00200.1.sm.mkhc, Zpz_sc00236.1.g00210.1.am.mk, Zpz_sc00237.1.g00080.1.am.mk, Zpz_sc00238.1.g00060.1.sm.mkhc,
Zpz_sc00246.1.g00530.1.am.mk, Zpz_sc00256.1.g00040.1.am.mk, Zpz_sc00260.1.g00180.1.sm.mkhc, Zpz_sc00261.1.g00220.1.sm.mk, Zpz_sc00265.1.g00210.1.sm.mkhc, Zpz_sc00266.1.g00070.1.am.mk, Zpz_sc00266.1.g00080.1.am.mk, Zpz_sc00269.1.g00300.1.am.mk, Zpz_sc00274.1.g00350.1.am.mk, Zpz_sc00275.1.g00100.1.sm.mk, Zpz_sc00275.1.g00220.1.am.mk, Zpz_sc00275.1.g00380.1.am.mkhc, Zpz_sc00278.1.g00120.1.am.mk, Zpz_sc00282.1.g00430.1.am.mk, Zpz_sc00282.1.g00460.1.am.mkhc, Zpz_sc00282.1.g00520.1.am.mk, Zpz_sc00286.1.g00020.1.am.mkhc, Zpz_sc00286.1.g00030.1.am.mk, Zpz_sc00286.1.g00160.1.am.mk, Zpz_sc00292.1.g00160.1.sm.mkhc, Zpz_sc00294.1.g00300.1.sm.mkhc, Zpz_sc00304.1.g00430.1.sm.mkhc, Zpz_sc00309.1.g00290.1.sm.mk, Zpz_sc00313.1.g00350.1.sm.mk, Zpz_sc00316.1.g00030.1.sm.mkhc,
Zpz_sc00322.1.g00570.1.sm.mkhc, Zpz_sc00327.1.g00220.1.sm.mkhc, Zpz_sc00330.1.g00150.1.am.mk, Zpz_sc00330.1.g00160.1.sm.mk, Zpz_sc00334.1.g00190.1.sm.mkhc, Zpz_sc00337.1.g00270.1.am.mk, Zpz_sc00341.1.g00310.1.am.mk, Zpz_sc00346.1.g00310.1.am.mkhc, Zpz_sc00347.1.g00270.1.am.mk, Zpz_sc00347.1.g00290.1.sm.mkhc, Zpz_sc00349.1.g00040.1.am.mk, Zpz_sc00349.1.g00280.1.sm.mkhc, Zpz_sc00351.1.g00090.1.sm.mkhc, Zpz_sc00352.1.g00170.1.am.mk, Zpz_sc00357.1.g00170.1.sm.mk, Zpz_sc00365.1.g00180.1.sm.mkhc, Zpz_sc00365.1.g00290.1.am.mk, Zpz_sc00368.1.g00380.1.sm.mkhc, Zpz_sc00372.1.g00460.1.sm.mk, Zpz_sc00389.1.g00070.1.sm.mk, Zpz_sc00396.1.g00090.1.am.mk, Zpz_sc00397.1.g00050.1.am.mk, Zpz_sc00409.1.g00080.1.sm.mkhc, Zpz_sc00419.1.g00070.1.sm.mk, Zpz_sc00423.1.g00110.1.am.mk,
Zpz_sc00424.1.g00070.1.am.mk, Zpz_sc00425.1.g00260.1.sm.mkhc, Zpz_sc00428.1.g00050.1.sm.mkhc, Zpz_sc00443.1.g00050.1.sm.mkhc, Zpz_sc00444.1.g00160.1.sm.mk, Zpz_sc00463.1.g00160.1.sm.mk, Zpz_sc00466.1.g00140.1.sm.mkhc, Zpz_sc00470.1.g00120.1.am.mk, Zpz_sc00475.1.g00210.1.sm.mk, Zpz_sc00476.1.g00280.1.am.mkhc, Zpz_sc00481.1.g00180.1.sm.mk, Zpz_sc00481.1.g00370.1.am.mk, Zpz_sc00496.1.g00020.1.sm.mkhc, Zpz_sc00522.1.g00020.1.sm.mk, Zpz_sc00527.1.g00160.1.sm.mk, Zpz_sc00535.1.g00180.1.sm.mkhc, Zpz_sc00536.1.g00130.1.am.mk, Zpz_sc00553.1.g00190.1.am.mk, Zpz_sc00558.1.g00190.1.am.mk, Zpz_sc00562.1.g00260.1.am.mk, Zpz_sc00565.1.g00320.1.am.mk, Zpz_sc00573.1.g00080.1.sm.mk, Zpz_sc00573.1.g00090.1.sm.mk, Zpz_sc00573.1.g00100.1.sm.mk, Zpz_sc00576.1.g00280.1.sm.mk,
Zpz_sc00584.1.g00060.1.am.mk, Zpz_sc00591.1.g00210.1.sm.mkhc, Zpz_sc00600.1.g00100.1.am.mk, Zpz_sc00606.1.g00160.1.am.mk, Zpz_sc00620.1.g00190.1.am.mk, Zpz_sc00620.1.g00240.1.am.mk, Zpz_sc00627.1.g00120.1.sm.mk, Zpz_sc00637.1.g00170.1.am.mk, Zpz_sc00640.1.g00010.1.sm.mk, Zpz_sc00663.1.g00270.1.am.mkhc, Zpz_sc00700.1.g00040.1.am.mk, Zpz_sc00712.1.g00240.1.sm.mk, Zpz_sc00717.1.g00100.1.sm.mk, Zpz_sc00719.1.g00100.1.sm.mk, Zpz_sc00728.1.g00010.1.sm.mkhc, Zpz_sc00728.1.g00060.1.am.mk, Zpz_sc00740.1.g00290.1.sm.mk, Zpz_sc00751.1.g00130.1.sm.mkhc, Zpz_sc00755.1.g00120.1.am.mk, Zpz_sc00760.1.g00330.1.sm.mk, Zpz_sc00764.1.g00320.1.am.mk, Zpz_sc00769.1.g00170.1.sm.mkhc, Zpz_sc00772.1.g00080.1.sm.mkhc, Zpz_sc00775.1.g00030.1.sm.mkhc, Zpz_sc00777.1.g00160.1.am.mk,
Zpz_sc00777.1.g00170.1.am.mk, Zpz_sc00784.1.g00030.1.am.mk, Zpz_sc00784.1.g00050.1.sm.mkhc, Zpz_sc00789.1.g00060.1.sm.mk, Zpz_sc00797.1.g00160.1.am.mkhc, Zpz_sc00798.1.g00140.1.am.mk, Zpz_sc00802.1.g00110.1.sm.mkhc, Zpz_sc00807.1.g00100.1.sm.mk, Zpz_sc00812.1.g00200.1.am.mk, Zpz_sc00850.1.g00200.1.am.mk, Zpz_sc00861.1.g00170.1.am.mk, Zpz_sc00861.1.g00180.1.am.mk, Zpz_sc00867.1.g00230.1.sm.mk, Zpz_sc00868.1.g00250.1.sm.mkhc, Zpz_sc00882.1.g00010.1.am.mk, Zpz_sc00883.1.g00120.1.sm.mk, Zpz_sc00887.1.g00100.1.sm.mkhc, Zpz_sc00887.1.g00110.1.sm.mk, Zpz_sc00887.1.g00170.1.am.mk, Zpz_sc00887.1.g00180.1.am.mk, Zpz_sc00887.1.g00200.1.sm.mkhc, Zpz_sc00887.1.g00240.1.am.mk, Zpz_sc00905.1.g00130.1.am.mk, Zpz_sc00911.1.g00150.1.sm.mk, Zpz_sc00916.1.g00270.1.sm.mk,
Zpz_sc00923.1.g00370.1.sm.mk, Zpz_sc00928.1.g00130.1.sm.mk, Zpz_sc00931.1.g00070.1.sm.mkhc, Zpz_sc00949.1.g00070.1.am.mk, Zpz_sc00956.1.g00070.1.sm.mk, Zpz_sc00958.1.g00060.1.am.mk, Zpz_sc00965.1.g00010.1.am.mk, Zpz_sc00973.1.g00080.1.am.mkhc, Zpz_sc00991.1.g00050.1.am.mk, Zpz_sc00999.1.g00070.1.am.mk, Zpz_sc01002.1.g00050.1.am.mk, Zpz_sc01002.1.g00100.1.am.mk, Zpz_sc01020.1.g00140.1.sm.mkhc, Zpz_sc01022.1.g00060.1.am.mk, Zpz_sc01024.1.g00060.1.sm.mkhc, Zpz_sc01027.1.g00110.1.sm.mk, Zpz_sc01031.1.g00010.1.sm.mkhc, Zpz_sc01033.1.g00090.1.sm.mkhc, Zpz_sc01040.1.g00040.1.sm.mkhc, Zpz_sc01052.1.g00020.1.sm.mk, Zpz_sc01056.1.g00100.1.am.mk, Zpz_sc01074.1.g00210.1.am.mk, Zpz_sc01077.1.g00100.1.sm.mkhc, Zpz_sc01093.1.g00070.1.am.mk, Zpz_sc01108.1.g00090.1.am.mk,
Zpz_sc01110.1.g00080.1.am.mk, Zpz_sc01115.1.g00020.1.am.mk, Zpz_sc01115.1.g00290.1.sm.mkhc, Zpz_sc01116.1.g00020.1.am.mk, Zpz_sc01120.1.g00080.1.am.mk, Zpz_sc01134.1.g00090.1.am.mk, Zpz_sc01149.1.g00020.1.am.mkhc, Zpz_sc01155.1.g00040.1.am.mk, Zpz_sc01156.1.g00140.1.am.mkhc, Zpz_sc01168.1.g00120.1.am.mk, Zpz_sc01194.1.g00160.1.am.mk, Zpz_sc01200.1.g00030.1.am.mk, Zpz_sc01205.1.g00020.1.am.mk, Zpz_sc01213.1.g00010.1.am.mk, Zpz_sc01236.1.g00130.1.am.mk, Zpz_sc01236.1.g00140.1.sm.mkhc, Zpz_sc01258.1.g00090.1.sm.mk, Zpz_sc01264.1.g00150.1.sm.mk, Zpz_sc01269.1.g00010.1.am.mk, Zpz_sc01270.1.g00100.1.sm.mk, Zpz_sc01275.1.g00210.1.am.mk, Zpz_sc01292.1.g00010.1.am.mk, Zpz_sc01292.1.g00020.1.sm.mkhc, Zpz_sc01301.1.g00070.1.sm.mk, Zpz_sc01338.1.g00010.1.am.mk,
Zpz_sc01338.1.g00020.1.am.mkhc, Zpz_sc01339.1.g00070.1.am.mk, Zpz_sc01389.1.g00060.1.sm.mk, Zpz_sc01401.1.g00180.1.sm.mkhc, Zpz_sc01442.1.g00030.1.sm.mkhc, Zpz_sc01466.1.g00020.1.am.mk, Zpz_sc01467.1.g00050.1.sm.mk, Zpz_sc01485.1.g00060.1.am.mk, Zpz_sc01488.1.g00190.1.am.mkhc, Zpz_sc01489.1.g00200.1.am.mk, Zpz_sc01496.1.g00110.1.am.mk, Zpz_sc01498.1.g00100.1.sm.mkhc, Zpz_sc01515.1.g00060.1.am.mk, Zpz_sc01536.1.g00130.1.am.mk, Zpz_sc01560.1.g00010.1.sm.mkhc, Zpz_sc01584.1.g00010.1.am.mk, Zpz_sc01601.1.g00040.1.am.mk, Zpz_sc01606.1.g00040.1.sm.mkhc, Zpz_sc01606.1.g00050.1.sm.mk, Zpz_sc01638.1.g00050.1.sm.mkhc, Zpz_sc01638.1.g00070.1.sm.mkhc, Zpz_sc01642.1.g00070.1.am.mk, Zpz_sc01647.1.g00140.1.sm.mkhc, Zpz_sc01659.1.g00070.1.am.mk, Zpz_sc01659.1.g00080.1.sm.mkhc,
Zpz_sc01761.1.g00050.1.sm.mkhc, Zpz_sc01779.1.g00150.1.sm.mkhc, Zpz_sc01789.1.g00050.1.sm.mk, Zpz_sc01802.1.g00050.1.am.mk, Zpz_sc01809.1.g00020.1.sm.mk, Zpz_sc01881.1.g00020.1.am.mkhc, Zpz_sc01890.1.g00090.1.am.mk, Zpz_sc01977.1.g00020.1.am.mk, Zpz_sc01996.1.g00120.1.sm.mk, Zpz_sc01998.1.g00030.1.sm.mk, Zpz_sc02012.1.g00090.1.am.mk, Zpz_sc02025.1.g00100.1.sm.mkhc, Zpz_sc02040.1.g00090.1.sm.mk, Zpz_sc02043.1.g00040.1.am.mk, Zpz_sc02067.1.g00100.1.am.mk, Zpz_sc02084.1.g00140.1.sm.mk, Zpz_sc02095.1.g00030.1.am.mk, Zpz_sc02097.1.g00010.1.sm.mkhc, Zpz_sc02097.1.g00060.1.sm.mk, Zpz_sc02132.1.g00020.1.am.mk, Zpz_sc02132.1.g00070.1.am.mk, Zpz_sc02144.1.g00060.1.sm.mkhc, Zpz_sc02165.1.g00070.1.am.mk, Zpz_sc02182.1.g00010.1.sm.mkhc, Zpz_sc02183.1.g00040.1.am.mk,
Zpz_sc02229.1.g00070.1.sm.mk, Zpz_sc02259.1.g00060.1.sm.mkhc, Zpz_sc02262.1.g00060.1.sm.mkhc, Zpz_sc02273.1.g00010.1.sm.mkhc, Zpz_sc02321.1.g00040.1.am.mk, Zpz_sc02325.1.g00030.1.am.mkhc, Zpz_sc02341.1.g00050.1.sm.mkhc, Zpz_sc02386.1.g00020.1.sm.mkhc, Zpz_sc02460.1.g00040.1.sm.mk, Zpz_sc02460.1.g00050.1.am.mk, Zpz_sc02463.1.g00110.1.sm.mkhc, Zpz_sc02506.1.g00080.1.sm.mkhc, Zpz_sc02548.1.g00020.1.am.mk, Zpz_sc02573.1.g00050.1.sm.mk, Zpz_sc02619.1.g00060.1.sm.mkhc, Zpz_sc02646.1.g00040.1.am.mk, Zpz_sc02655.1.g00090.1.sm.mkhc, Zpz_sc02675.1.g00040.1.sm.mk, Zpz_sc02682.1.g00040.1.sm.mkhc, Zpz_sc02729.1.g00010.1.sm.mk, Zpz_sc02813.1.g00080.1.sm.mkhc, Zpz_sc02912.1.g00060.1.sm.mk, Zpz_sc02912.1.g00070.1.sm.mk, Zpz_sc02954.1.g00060.1.am.mk, Zpz_sc03006.1.g00040.1.am.mk,
Zpz_sc03028.1.g00030.1.am.mk, Zpz_sc03085.1.g00120.1.am.mk, Zpz_sc03097.1.g00020.1.sm.mkhc, Zpz_sc03125.1.g00050.1.sm.mkhc, Zpz_sc03126.1.g00040.1.sm.mk, Zpz_sc03142.1.g00030.1.am.mk, Zpz_sc03164.1.g00020.1.am.mkhc, Zpz_sc03171.1.g00050.1.am.mk, Zpz_sc03187.1.g00040.1.sm.mk, Zpz_sc03248.1.g00010.1.sm.mk, Zpz_sc03313.1.g00010.1.am.mk, Zpz_sc03355.1.g00030.1.sm.mkhc, Zpz_sc03366.1.g00050.1.sm.mk, Zpz_sc03387.1.g00030.1.am.mk, Zpz_sc03408.1.g00010.1.sm.mk, Zpz_sc03495.1.g00080.1.sm.mk, Zpz_sc03518.1.g00010.1.am.mk, Zpz_sc03564.1.g00040.1.sm.mkhc, Zpz_sc03565.1.g00040.1.sm.mkhc, Zpz_sc03580.1.g00050.1.sm.mk, Zpz_sc03580.1.g00060.1.es.mkhc, Zpz_sc03611.1.g00020.1.am.mk, Zpz_sc03617.1.g00020.1.am.mkhc, Zpz_sc03704.1.g00010.1.am.mkhc, Zpz_sc03758.1.g00080.1.am.mk,
Zpz_sc03810.1.g00010.1.sm.mk, Zpz_sc03834.1.g00030.1.am.mk, Zpz_sc03921.1.g00010.1.sm.mk, Zpz_sc03932.1.g00040.1.am.mk, Zpz_sc03966.1.g00040.1.am.mk, Zpz_sc03977.1.g00010.1.sm.mkhc, Zpz_sc04226.1.g00010.1.am.mk, Zpz_sc04265.1.g00040.1.sm.mkhc, Zpz_sc04346.1.g00010.1.am.mk, Zpz_sc04486.1.g00030.1.am.mk, Zpz_sc04522.1.g00010.1.am.mk, Zpz_sc04540.1.g00010.1.am.mkhc, Zpz_sc04555.1.g00010.1.am.mk, Zpz_sc04760.1.g00020.1.am.mk, Zpz_sc05012.1.g00020.1.am.mk, Zpz_sc05131.1.g00010.1.sm.mk, Zpz_sc05236.1.g00010.1.sm.mkhc, Zpz_sc05252.1.g00020.1.am.mk

Targets with a motif in a conserved element (1365):
Zpz_sc00740.1.g00150.1.am.mkhc, Zpz_sc00171.1.g00360.1.sm.mkhc, Zpz_sc01423.1.g00040.1.am.mk, Zpz_sc00246.1.g00360.1.sm.mk, Zpz_sc00266.1.g00370.1.am.mkhc, Zpz_sc00435.1.g00380.1.sm.mkhc, Zpz_sc01022.1.g00130.1.am.mk, Zpz_sc00379.1.g00120.1.am.mk, Zpz_sc02720.1.g00050.1.sm.mk, Zpz_sc00127.1.g00480.1.sm.mkhc, Zpz_sc01398.1.g00100.1.am.mk, Zpz_sc00777.1.g00040.1.sm.mkhc, Zpz_sc00033.1.g00220.1.am.mk, Zpz_sc02268.1.g00080.1.sm.mkhc, Zpz_sc00843.1.g00070.1.sm.mkhc, Zpz_sc00848.1.g00120.1.sm.mkhc, Zpz_sc00980.1.g00140.1.sm.mkhc, Zpz_sc02692.1.g00110.1.sm.mk, Zpz_sc00780.1.g00100.1.sm.mkhc, Zpz_sc03273.1.g00030.1.sm.mkhc, Zpz_sc04530.1.g00020.1.sm.mkhc, Zpz_sc01562.1.g00030.1.am.mk, Zpz_sc01306.1.g00080.1.sm.mkhc, Zpz_sc02946.1.g00020.1.am.mk, Zpz_sc04081.1.g00040.1.sm.mk,
Zpz_sc00532.1.g00170.1.am.mk, Zpz_sc00687.1.g00130.1.sm.mk, Zpz_sc03717.1.g00040.1.am.mkhc, Zpz_sc00053.1.g00070.1.sm.mkhc, Zpz_sc00468.1.g00180.1.am.mkhc, Zpz_sc00527.1.g00170.1.sm.mkhc, Zpz_sc00933.1.g00020.1.sm.mkhc, Zpz_sc00331.1.g00030.1.am.mk, Zpz_sc00178.1.g00010.1.am.mk, Zpz_sc02836.1.g00050.1.sm.mkhc, Zpz_sc00300.1.g00110.1.sm.mkhc, Zpz_sc02423.1.g00050.1.am.mk, Zpz_sc00188.1.g00250.1.am.mk, Zpz_sc02697.1.g00010.1.am.mk, Zpz_sc01067.1.g00250.1.sm.mkhc, Zpz_sc01506.1.g00040.1.am.mkhc, Zpz_sc00221.1.g00200.1.am.mk, Zpz_sc00410.1.g00310.1.am.mkhc, Zpz_sc00889.1.g00140.1.sm.mkhc, Zpz_sc00404.1.g00170.1.es.mkhc, Zpz_sc02527.1.g00020.1.am.mk, Zpz_sc02699.1.g00030.1.sm.mkhc, Zpz_sc04211.1.g00010.1.am.mk, Zpz_sc00158.1.g00560.1.sm.mkhc, Zpz_sc01235.1.g00040.1.sm.mkhc,
Zpz_sc00027.1.g01110.1.sm.mkhc, Zpz_sc00820.1.g00160.1.sm.mk, Zpz_sc00013.1.g01050.1.sm.mkhc, Zpz_sc01533.1.g00040.1.am.mk, Zpz_sc01418.1.g00050.1.sm.mkhc, Zpz_sc02524.1.g00110.1.sm.mk, Zpz_sc03868.1.g00040.1.sm.mkhc, Zpz_sc02792.1.g00050.1.sm.mkhc, Zpz_sc02416.1.g00120.1.am.mk, Zpz_sc02694.1.g00080.1.sm.mk, Zpz_sc01973.1.g00010.1.am.mk, Zpz_sc00579.1.g00040.1.sm.mk, Zpz_sc00034.1.g00370.1.am.mk, Zpz_sc00282.1.g00020.1.sm.mk, Zpz_sc02124.1.g00010.1.sm.mkhc, Zpz_sc00888.1.g00270.1.am.mk, Zpz_sc00541.1.g00150.1.am.mkhc, Zpz_sc02144.1.g00090.1.am.mk, Zpz_sc00007.1.g01490.1.sm.mkhc, Zpz_sc01796.1.g00020.1.sm.mkhc, Zpz_sc03344.1.g00030.1.sm.mk, Zpz_sc01774.1.g00050.1.am.mk, Zpz_sc00443.1.g00380.1.sm.mk, Zpz_sc03692.1.g00020.1.sm.mkhc, Zpz_sc00992.1.g00090.1.am.mk,
Zpz_sc00556.1.g00250.1.sm.mk, Zpz_sc03470.1.g00020.1.am.mk, Zpz_sc00876.1.g00110.1.am.mk, Zpz_sc01761.1.g00150.1.sm.mkhc, Zpz_sc02477.1.g00020.1.sm.mkhc, Zpz_sc00103.1.g00060.1.sm.mk, Zpz_sc01933.1.g00030.1.sm.mk, Zpz_sc00403.1.g00220.1.sm.mkhc, Zpz_sc00058.1.g00220.1.am.mk, Zpz_sc00146.1.g00450.1.am.mk, Zpz_sc01315.1.g00170.1.am.mk, Zpz_sc00120.1.g00460.1.sm.mkhc, Zpz_sc01135.1.g00010.1.sm.mkhc, Zpz_sc01039.1.g00020.1.sm.mkhc, Zpz_sc04074.1.g00020.1.sm.mkhc, Zpz_sc04077.1.g00010.1.sm.mk, Zpz_sc00535.1.g00050.1.am.mk, Zpz_sc00109.1.g00580.1.am.mkhc, Zpz_sc01189.1.g00040.1.sm.mkhc, Zpz_sc00691.1.g00120.1.am.mkhc, Zpz_sc00435.1.g00390.1.sm.mkhc, Zpz_sc03789.1.g00020.1.sm.mk, Zpz_sc01067.1.g00290.1.sm.mk, Zpz_sc00416.1.g00200.1.sm.mk, Zpz_sc00318.1.g00280.1.sm.mkhc,
Zpz_sc01400.1.g00010.1.sm.mk, Zpz_sc00105.1.g00180.1.sm.mk, Zpz_sc02898.1.g00010.1.am.mk, Zpz_sc00030.1.g00620.1.sm.mkhc, Zpz_sc00550.1.g00160.1.sm.mk, Zpz_sc00406.1.g00330.1.am.mkhc, Zpz_sc00527.1.g00210.1.am.mk, Zpz_sc00021.1.g00260.1.am.mkhc, Zpz_sc01770.1.g00040.1.sm.mk, Zpz_sc00719.1.g00250.1.am.mk, Zpz_sc01793.1.g00090.1.sm.mkhc, Zpz_sc02528.1.g00010.1.am.mk, Zpz_sc00723.1.g00060.1.sm.mk, Zpz_sc00762.1.g00010.1.sm.mkhc, Zpz_sc00351.1.g00150.1.sm.mk, Zpz_sc00877.1.g00060.1.sm.mkhc, Zpz_sc00340.1.g00070.1.sm.mk, Zpz_sc02371.1.g00090.1.am.mk, Zpz_sc01627.1.g00140.1.sm.mkhc, Zpz_sc00279.1.g00060.1.sm.mk, Zpz_sc02809.1.g00060.1.sm.mk, Zpz_sc00046.1.g00670.1.am.mk, Zpz_sc01927.1.g00090.1.am.mk, Zpz_sc00052.1.g00310.1.am.mkhc, Zpz_sc02155.1.g00020.1.sm.mkhc,
Zpz_sc00322.1.g00390.1.sm.mkhc, Zpz_sc01078.1.g00190.1.sm.mkhc, Zpz_sc01095.1.g00150.1.sm.mkhc, Zpz_sc03167.1.g00010.1.am.mk, Zpz_sc00196.1.g00500.1.sm.mkhc, Zpz_sc01027.1.g00090.1.am.mk, Zpz_sc00079.1.g00140.1.am.mk, Zpz_sc00177.1.g00160.1.sm.mkhc, Zpz_sc00567.1.g00090.1.sm.mk, Zpz_sc01930.1.g00090.1.sm.mk, Zpz_sc00029.1.g00170.1.am.mkhc, Zpz_sc02593.1.g00120.1.am.mk, Zpz_sc00302.1.g00310.1.am.mk, Zpz_sc00194.1.g00200.1.sm.mk, Zpz_sc03585.1.g00030.1.sm.mk, Zpz_sc00939.1.g00220.1.sm.mk, Zpz_sc01545.1.g00040.1.sm.mkhc, Zpz_sc01311.1.g00090.1.am.mk, Zpz_sc00360.1.g00180.1.sm.mkhc, Zpz_sc01229.1.g00050.1.sm.mk, Zpz_sc02471.1.g00060.1.sm.mk, Zpz_sc02097.1.g00070.1.am.mk, Zpz_sc00091.1.g00660.1.sm.mk, Zpz_sc00745.1.g00230.1.sm.mkhc, Zpz_sc00499.1.g00180.1.am.mk,
Zpz_sc00031.1.g00290.1.sm.mkhc, Zpz_sc02515.1.g00020.1.sm.mk, Zpz_sc01296.1.g00120.1.sm.mk, Zpz_sc01088.1.g00170.1.am.mk, Zpz_sc01456.1.g00120.1.am.mk, Zpz_sc00816.1.g00120.1.sm.mk, Zpz_sc00258.1.g00400.1.am.mk, Zpz_sc01381.1.g00120.1.sm.mk, Zpz_sc03069.1.g00060.1.am.mk, Zpz_sc00142.1.g00700.1.sm.mk, Zpz_sc02317.1.g00110.1.am.mk, Zpz_sc02569.1.g00050.1.sm.mkhc, Zpz_sc03372.1.g00040.1.sm.mk, Zpz_sc03555.1.g00040.1.sm.mk, Zpz_sc02054.1.g00040.1.am.mkhc, Zpz_sc00018.1.g00370.1.am.mk, Zpz_sc03383.1.g00060.1.am.mk, Zpz_sc00919.1.g00070.1.am.mk, Zpz_sc00089.1.g00010.1.es.mkhc, Zpz_sc01930.1.g00150.1.am.mk, Zpz_sc04040.1.g00010.1.sm.mkhc, Zpz_sc00645.1.g00130.1.am.mk, Zpz_sc02742.1.g00040.1.am.mk, Zpz_sc00422.1.g00160.1.sm.mkhc, Zpz_sc00286.1.g00410.1.am.mk,
Zpz_sc00459.1.g00160.1.sm.mkhc, Zpz_sc01425.1.g00100.1.sm.mk, Zpz_sc01164.1.g00140.1.am.mk, Zpz_sc00001.1.g01650.1.am.mk, Zpz_sc00145.1.g00200.1.sm.mkhc, Zpz_sc00931.1.g00240.1.sm.mk, Zpz_sc02972.1.g00030.1.am.mk, Zpz_sc01027.1.g00100.1.sm.mk, Zpz_sc00130.1.g00370.1.sm.mk, Zpz_sc02712.1.g00080.1.sm.mkhc, Zpz_sc02820.1.g00040.1.sm.mk, Zpz_sc04454.1.g00030.1.sm.mk, Zpz_sc02569.1.g00040.1.am.mk, Zpz_sc02116.1.g00140.1.am.mkhc, Zpz_sc02894.1.g00030.1.am.mk, Zpz_sc01483.1.g00080.1.am.mk, Zpz_sc02929.1.g00070.1.am.mkhc, Zpz_sc00382.1.g00140.1.sm.mk, Zpz_sc00998.1.g00120.1.sm.mkhc, Zpz_sc03038.1.g00030.1.am.mk, Zpz_sc00275.1.g00150.1.am.mkhc, Zpz_sc00774.1.g00050.1.am.mkhc, Zpz_sc01032.1.g00030.1.am.mkhc, Zpz_sc00745.1.g00080.1.sm.mk, Zpz_sc00033.1.g00640.1.am.mk,
Zpz_sc01478.1.g00180.1.sm.mk, Zpz_sc00563.1.g00270.1.am.mk, Zpz_sc00286.1.g00360.1.sm.mkhc, Zpz_sc01207.1.g00070.1.am.mkhc, Zpz_sc01311.1.g00080.1.sm.mkhc, Zpz_sc02864.1.g00060.1.am.mkhc, Zpz_sc00190.1.g00300.1.sm.mkhc, Zpz_sc00831.1.g00160.1.sm.mkhc, Zpz_sc01101.1.g00230.1.sm.mk, Zpz_sc00677.1.g00130.1.sm.mk, Zpz_sc03810.1.g00030.1.sm.mk, Zpz_sc00314.1.g00100.1.sm.mkhc, Zpz_sc00066.1.g00060.1.sm.mk, Zpz_sc01014.1.g00050.1.sm.mkhc, Zpz_sc02621.1.g00030.1.am.mk, Zpz_sc02752.1.g00040.1.am.mk, Zpz_sc00687.1.g00230.1.am.mkhc, Zpz_sc00778.1.g00240.1.am.mk, Zpz_sc00412.1.g00230.1.sm.mkhc, Zpz_sc01972.1.g00030.1.sm.mk, Zpz_sc00373.1.g00190.1.sm.mkhc, Zpz_sc01027.1.g00210.1.am.mk, Zpz_sc00026.1.g01100.1.sm.mk, Zpz_sc00452.1.g00070.1.sm.mkhc, Zpz_sc00697.1.g00060.1.sm.mk,
Zpz_sc00135.1.g00320.1.sm.mkhc, Zpz_sc01162.1.g00200.1.sm.mkhc, Zpz_sc01178.1.g00230.1.am.mk, Zpz_sc00070.1.g00190.1.am.mk, Zpz_sc02191.1.g00020.1.sm.mkhc, Zpz_sc02347.1.g00060.1.am.mk, Zpz_sc01999.1.g00100.1.sm.mkhc, Zpz_sc00148.1.g00430.1.sm.mk, Zpz_sc00669.1.g00070.1.am.mk, Zpz_sc00279.1.g00220.1.sm.mkhc, Zpz_sc00527.1.g00330.1.sm.mkhc, Zpz_sc00784.1.g00070.1.sm.mk, Zpz_sc00452.1.g00120.1.sm.mk, Zpz_sc03085.1.g00100.1.am.mk, Zpz_sc03039.1.g00030.1.am.mkhc, Zpz_sc00587.1.g00120.1.am.mk, Zpz_sc02621.1.g00100.1.sm.mk, Zpz_sc00421.1.g00260.1.sm.mk, Zpz_sc00716.1.g00050.1.sm.mkhc, Zpz_sc00174.1.g00120.1.am.mkhc, Zpz_sc00012.1.g00620.1.am.mk, Zpz_sc01723.1.g00150.1.sm.mkhc, Zpz_sc00266.1.g00380.1.sm.mkhc, Zpz_sc00377.1.g00030.1.sm.mkhc, Zpz_sc01711.1.g00060.1.sm.mkhc,
Zpz_sc01734.1.g00040.1.am.mkhc, Zpz_sc00655.1.g00200.1.sm.mk, Zpz_sc01625.1.g00080.1.sm.mk, Zpz_sc00568.1.g00100.1.sm.mkhc, Zpz_sc01126.1.g00300.1.am.mk, Zpz_sc00259.1.g00020.1.am.mk, Zpz_sc00416.1.g00210.1.sm.mk, Zpz_sc01069.1.g00070.1.sm.mkhc, Zpz_sc03332.1.g00030.1.sm.mkhc, Zpz_sc02914.1.g00050.1.am.mkhc, Zpz_sc01365.1.g00050.1.sm.mk, Zpz_sc00518.1.g00100.1.am.mkhc, Zpz_sc00692.1.g00090.1.sm.mk, Zpz_sc02020.1.g00010.1.sm.mkhc, Zpz_sc00713.1.g00130.1.am.mk, Zpz_sc00130.1.g00570.1.sm.mkhc, Zpz_sc04327.1.g00010.1.am.mk, Zpz_sc00911.1.g00030.1.es.mkhc, Zpz_sc00168.1.g00270.1.sm.mk, Zpz_sc00796.1.g00140.1.am.mk, Zpz_sc01269.1.g00190.1.es.mkhc, Zpz_sc00221.1.g00320.1.am.mk, Zpz_sc01165.1.g00130.1.sm.mkhc, Zpz_sc02213.1.g00140.1.sm.mk, Zpz_sc00090.1.g00250.1.am.mk,
Zpz_sc01913.1.g00070.1.am.mkhc, Zpz_sc00650.1.g00020.1.am.mk, Zpz_sc01370.1.g00160.1.sm.mk, Zpz_sc00206.1.g00080.1.sm.mkhc, Zpz_sc02274.1.g00030.1.am.mk, Zpz_sc01148.1.g00170.1.sm.mk, Zpz_sc01070.1.g00010.1.sm.mk, Zpz_sc02257.1.g00090.1.sm.mk, Zpz_sc00369.1.g00210.1.sm.mk, Zpz_sc01901.1.g00150.1.am.mk, Zpz_sc00113.1.g00330.1.am.mk, Zpz_sc01033.1.g00160.1.am.mk, Zpz_sc01595.1.g00060.1.am.mk, Zpz_sc00443.1.g00030.1.am.mk, Zpz_sc00146.1.g00100.1.am.mk, Zpz_sc00403.1.g00100.1.sm.mk, Zpz_sc04146.1.g00040.1.sm.mkhc, Zpz_sc03288.1.g00030.1.am.mk, Zpz_sc03884.1.g00040.1.sm.mk, Zpz_sc01807.1.g00150.1.sm.mkhc, Zpz_sc00310.1.g00340.1.sm.mkhc, Zpz_sc00187.1.g00010.1.am.mk, Zpz_sc00097.1.g00770.1.sm.mk, Zpz_sc01355.1.g00070.1.am.mk, Zpz_sc00234.1.g00610.1.am.mk,
Zpz_sc01182.1.g00090.1.sm.mkhc, Zpz_sc02049.1.g00040.1.sm.mk, Zpz_sc01624.1.g00080.1.sm.mkhc, Zpz_sc00371.1.g00110.1.sm.mkhc, Zpz_sc02174.1.g00010.1.am.mk, Zpz_sc01280.1.g00090.1.sm.mkhc, Zpz_sc00008.1.g00540.1.sm.mkhc, Zpz_sc00485.1.g00250.1.am.mk, Zpz_sc00697.1.g00110.1.am.mk, Zpz_sc03317.1.g00040.1.am.mk, Zpz_sc00181.1.g00250.1.am.mk, Zpz_sc00532.1.g00400.1.sm.mk, Zpz_sc00079.1.g00300.1.am.mk, Zpz_sc00350.1.g00070.1.sm.mk, Zpz_sc01915.1.g00110.1.am.mk, Zpz_sc00327.1.g00230.1.am.mk, Zpz_sc00990.1.g00120.1.am.mk, Zpz_sc03981.1.g00050.1.am.mk, Zpz_sc00628.1.g00370.1.sm.mkhc, Zpz_sc00816.1.g00070.1.sm.mk, Zpz_sc01539.1.g00040.1.sm.mkhc, Zpz_sc00861.1.g00030.1.sm.mk, Zpz_sc01283.1.g00070.1.sm.mkhc, Zpz_sc00258.1.g00410.1.am.mk, Zpz_sc00421.1.g00400.1.sm.mkhc,
Zpz_sc00168.1.g00190.1.sm.mk, Zpz_sc00633.1.g00430.1.am.mkhc, Zpz_sc01793.1.g00140.1.sm.mkhc, Zpz_sc00816.1.g00040.1.am.mk, Zpz_sc01025.1.g00010.1.am.mk, Zpz_sc00340.1.g00060.1.am.mk, Zpz_sc00345.1.g00090.1.sm.mkhc, Zpz_sc00539.1.g00010.1.sm.mk, Zpz_sc00110.1.g00020.1.sm.mkhc, Zpz_sc03158.1.g00020.1.sm.mk, Zpz_sc00180.1.g00330.1.am.mk, Zpz_sc03067.1.g00020.1.sm.mkhc, Zpz_sc01782.1.g00030.1.am.mk, Zpz_sc00760.1.g00310.1.sm.mkhc, Zpz_sc03546.1.g00010.1.sm.mkhc, Zpz_sc01196.1.g00100.1.sm.mk, Zpz_sc01367.1.g00090.1.am.mk, Zpz_sc03787.1.g00020.1.sm.mk, Zpz_sc01511.1.g00020.1.am.mk, Zpz_sc00086.1.g00030.1.sm.mkhc, Zpz_sc00018.1.g00340.1.sm.mkhc, Zpz_sc00235.1.g00110.1.sm.mkhc, Zpz_sc03091.1.g00010.1.sm.mkhc, Zpz_sc01161.1.g00150.1.am.mk, Zpz_sc01012.1.g00140.1.am.mk,
Zpz_sc03162.1.g00090.1.am.mk, Zpz_sc01705.1.g00060.1.sm.mkhc, Zpz_sc02256.1.g00010.1.am.mk, Zpz_sc01742.1.g00180.1.am.mk, Zpz_sc00368.1.g00110.1.am.mk, Zpz_sc00246.1.g00570.1.sm.mkhc, Zpz_sc00090.1.g00110.1.am.mk, Zpz_sc00003.1.g00220.1.am.mk, Zpz_sc02440.1.g00110.1.sm.mkhc, Zpz_sc02569.1.g00060.1.sm.mk, Zpz_sc00421.1.g00390.1.sm.mkhc, Zpz_sc00148.1.g00460.1.sm.mkhc, Zpz_sc00839.1.g00150.1.am.mk, Zpz_sc03038.1.g00040.1.am.mk, Zpz_sc03981.1.g00060.1.sm.mk, Zpz_sc01125.1.g00060.1.am.mk, Zpz_sc01760.1.g00160.1.am.mk, Zpz_sc00045.1.g00080.1.sm.mkhc, Zpz_sc00001.1.g02890.1.sm.mk, Zpz_sc00418.1.g00070.1.am.mkhc, Zpz_sc02232.1.g00040.1.am.mk, Zpz_sc02781.1.g00050.1.am.mk, Zpz_sc02342.1.g00010.1.sm.mkhc, Zpz_sc00012.1.g00890.1.am.mk, Zpz_sc01028.1.g00040.1.sm.mk,
Zpz_sc00347.1.g00060.1.sm.mk, Zpz_sc02786.1.g00050.1.am.mk, Zpz_sc01120.1.g00070.1.am.mkhc, Zpz_sc00097.1.g00440.1.sm.mkhc, Zpz_sc00337.1.g00230.1.am.mk, Zpz_sc00271.1.g00020.1.am.mk, Zpz_sc03399.1.g00080.1.am.mkhc, Zpz_sc00060.1.g00600.1.sm.mkhc, Zpz_sc00156.1.g00010.1.sm.mk, Zpz_sc01065.1.g00130.1.am.mk, Zpz_sc03633.1.g00010.1.sm.mkhc, Zpz_sc00341.1.g00420.1.sm.mkhc, Zpz_sc02257.1.g00080.1.sm.mkhc, Zpz_sc01398.1.g00040.1.am.mk, Zpz_sc01827.1.g00060.1.am.mkhc, Zpz_sc00155.1.g00530.1.sm.mk, Zpz_sc02191.1.g00030.1.sm.mk, Zpz_sc00077.1.g00500.1.sm.mk, Zpz_sc00180.1.g00320.1.am.mk, Zpz_sc00412.1.g00270.1.sm.mkhc, Zpz_sc00699.1.g00370.1.sm.mk, Zpz_sc01012.1.g00150.1.am.mk, Zpz_sc00124.1.g00050.1.sm.mkhc, Zpz_sc04834.1.g00020.1.am.mkhc, Zpz_sc02794.1.g00010.1.am.mk,
Zpz_sc00487.1.g00050.1.am.mk, Zpz_sc00057.1.g00050.1.sm.mk, Zpz_sc00410.1.g00300.1.am.mk, Zpz_sc00526.1.g00150.1.sm.mkhc, Zpz_sc00183.1.g00070.1.am.mk, Zpz_sc02323.1.g00020.1.am.mk, Zpz_sc04062.1.g00040.1.am.mk, Zpz_sc01785.1.g00030.1.am.mk, Zpz_sc00389.1.g00400.1.sm.mk, Zpz_sc00635.1.g00270.1.am.mk, Zpz_sc00289.1.g00020.1.sm.mkhc, Zpz_sc01543.1.g00040.1.am.mk, Zpz_sc00069.1.g00190.1.sm.mkhc, Zpz_sc00024.1.g00620.1.sm.mkhc, Zpz_sc00307.1.g00100.1.sm.mkhc, Zpz_sc02014.1.g00060.1.am.mk, Zpz_sc00940.1.g00150.1.sm.mkhc, Zpz_sc02925.1.g00030.1.sm.mkhc, Zpz_sc01239.1.g00070.1.am.mkhc, Zpz_sc00013.1.g00490.1.am.mk, Zpz_sc00499.1.g00250.1.am.mkhc, Zpz_sc00277.1.g00290.1.am.mk, Zpz_sc03454.1.g00030.1.am.mk, Zpz_sc00857.1.g00070.1.es.mkhc, Zpz_sc00240.1.g00220.1.sm.mk,
Zpz_sc01627.1.g00170.1.am.mk, Zpz_sc03275.1.g00020.1.sm.mk, Zpz_sc01784.1.g00060.1.sm.mk, Zpz_sc02416.1.g00130.1.sm.mk, Zpz_sc00279.1.g00500.1.sm.mkhc, Zpz_sc04560.1.g00030.1.sm.mkhc, Zpz_sc03090.1.g00030.1.sm.mk, Zpz_sc00237.1.g00630.1.sm.mkhc, Zpz_sc00764.1.g00210.1.sm.mkhc, Zpz_sc00591.1.g00090.1.es.mkhc, Zpz_sc00003.1.g00440.1.sm.mk, Zpz_sc02213.1.g00030.1.am.mk, Zpz_sc00001.1.g00880.1.sm.mk, Zpz_sc03682.1.g00020.1.am.mk, Zpz_sc00261.1.g00330.1.sm.mk, Zpz_sc00024.1.g00020.1.am.mk, Zpz_sc00980.1.g00090.1.am.mk, Zpz_sc00422.1.g00250.1.sm.mk, Zpz_sc00269.1.g00170.1.sm.mk, Zpz_sc00591.1.g00170.1.sm.mkhc, Zpz_sc00412.1.g00140.1.am.mk, Zpz_sc00259.1.g00010.1.am.mk, Zpz_sc00036.1.g00980.1.sm.mk, Zpz_sc03599.1.g00010.1.am.mk, Zpz_sc04408.1.g00030.1.sm.mkhc,
Zpz_sc00475.1.g00070.1.sm.mk, Zpz_sc00074.1.g00010.1.sm.mkhc, Zpz_sc00415.1.g00040.1.sm.mk, Zpz_sc03080.1.g00080.1.am.mk, Zpz_sc00181.1.g00060.1.am.mk, Zpz_sc00235.1.g00140.1.am.mk, Zpz_sc01194.1.g00010.1.sm.mkhc, Zpz_sc02662.1.g00020.1.am.mk, Zpz_sc00382.1.g00400.1.sm.mkhc, Zpz_sc00039.1.g00270.1.am.mk, Zpz_sc01134.1.g00010.1.am.mk, Zpz_sc00853.1.g00200.1.sm.mk, Zpz_sc00942.1.g00240.1.sm.mkhc, Zpz_sc00068.1.g00520.1.sm.mk, Zpz_sc02419.1.g00020.1.sm.mkhc, Zpz_sc01046.1.g00070.1.am.mk, Zpz_sc03420.1.g00040.1.sm.mkhc, Zpz_sc00603.1.g00180.1.am.mk, Zpz_sc00289.1.g00060.1.am.mk, Zpz_sc00375.1.g00450.1.sm.mk, Zpz_sc00007.1.g01280.1.am.mk, Zpz_sc00938.1.g00100.1.am.mk, Zpz_sc00421.1.g00410.1.sm.mk, Zpz_sc00046.1.g00600.1.am.mk, Zpz_sc03708.1.g00030.1.am.mk,
Zpz_sc01502.1.g00210.1.am.mk, Zpz_sc00578.1.g00010.1.am.mk, Zpz_sc00902.1.g00020.1.sm.mkhc, Zpz_sc01120.1.g00160.1.sm.mk, Zpz_sc00671.1.g00080.1.sm.mk, Zpz_sc00126.1.g00180.1.am.mk, Zpz_sc03856.1.g00010.1.am.mkhc, Zpz_sc00243.1.g00290.1.am.mk, Zpz_sc02412.1.g00020.1.am.mk, Zpz_sc00243.1.g00220.1.sm.mk, Zpz_sc00050.1.g00130.1.am.mk, Zpz_sc03066.1.g00030.1.am.mkhc, Zpz_sc00016.1.g00660.1.sm.mkhc, Zpz_sc00030.1.g00950.1.sm.mkhc, Zpz_sc00008.1.g00530.1.am.mkhc, Zpz_sc00281.1.g00120.1.sm.mk, Zpz_sc02699.1.g00020.1.sm.mk, Zpz_sc01132.1.g00140.1.am.mk, Zpz_sc02840.1.g00030.1.am.mk, Zpz_sc03900.1.g00040.1.am.mk, Zpz_sc00410.1.g00010.1.sm.mk, Zpz_sc02534.1.g00060.1.sm.mk, Zpz_sc00313.1.g00240.1.am.mk, Zpz_sc00607.1.g00030.1.sm.mkhc, Zpz_sc00695.1.g00240.1.am.mk

Regulon: Zpz_sc02084.1.g00140.1.sm.mk targets
